Fatty acids biosynthesis in gamma proteobacterium HdN1

Genome GCA_000198515.1 (Gammaproteobacteria); 13 of 15 orthologous groups present.

- AccA, Acetyl-CoA carboxylase alpha subunit (COG0825; EC 6.4.1.2): HDN1F_28360 (CBL46419.1, 381 aa)
  hydrogencarbonate + acetyl-CoA + ATP = malonyl-CoA + ADP + phosphate + H(+)
- AccB, Biotin carboxyl carrier protein (COG0511): HDN1F_26740 (CBL46257.1, 150 aa)
- AccD, Acetyl-CoA carboxylase beta subunit (COG0777; EC 6.4.1.2): HDN1F_16300 (CBL45213.1, 288 aa)
  hydrogencarbonate + acetyl-CoA + ATP = malonyl-CoA + ADP + phosphate + H(+)
- FabD, Malonyl CoA-acyl carrier protein transacylase (COG0331; EC 2.3.1.39): HDN1F_33290 (CBL46912.1, 313 aa)
  holo-[ACP] + malonyl-CoA = malonyl-[ACP] + CoA
- FabH, 3-oxoacyl-[acyl-carrier-protein] synthase III (COG0332; EC 2.3.1.41;EC 2.3.1.180): HDN1F_33740 (CBL46957.1, 378 aa)
  a fatty acyl-[ACP] + malonyl-[ACP] + H(+) = a 3-oxoacyl-[ACP] + holo-[ACP] + CO2; malonyl-[ACP] + acetyl-CoA + H(+) = 3-oxobutanoyl-[ACP] + CO2 + CoA
- FabG, 3-oxoacyl-[acyl-carrier-protein] reductase (COG1028; EC 1.1.1.100): HDN1F_01690 (CBL43752.1, 262 aa), HDN1F_02240 (CBL43807.1, 256 aa), HDN1F_02490 (CBL43832.1, 263 aa), HDN1F_02590 (CBL43842.1, 259 aa), HDN1F_02600 (CBL43843.1, 251 aa), HDN1F_02740 (CBL43857.1, 463 aa), HDN1F_04320 (CBL44015.1, 251 aa), HDN1F_09950 (CBL44578.1, 3711 aa), HDN1F_09960 (CBL44579.1, 1504 aa), HDN1F_09970 (CBL44580.1, 2144 aa), HDN1F_10230 (CBL44606.1, 247 aa), HDN1F_10730 (CBL44656.1, 295 aa), HDN1F_11030 (CBL44686.1, 256 aa), HDN1F_13190 (CBL44902.1, 276 aa), HDN1F_17100 (CBL45293.1, 1045 aa), HDN1F_19860 (CBL45569.1, 282 aa), HDN1F_22040 (CBL45787.1, 269 aa), HDN1F_24740 (CBL46057.1, 241 aa), HDN1F_27110 (CBL46294.1, 287 aa), HDN1F_27470 (CBL46330.1, 293 aa), HDN1F_28110 (CBL46394.1, 253 aa), HDN1F_32070 (CBL46790.1, 476 aa), HDN1F_33300 (CBL46913.1, 248 aa), HDN1F_35690 (CBL47152.1, 271 aa), HDN1F_35770 (CBL47160.1, 797 aa)
  a (3R)-hydroxyacyl-[ACP] + NADP(+) = a 3-oxoacyl-[ACP] + NADPH + H(+)
- FabA, 3-hydroxymyristoyl/3-hydroxydecanoyl-[acyl carrier protein] dehydratase (COG0764; EC 4.2.1.59): HDN1F_24830 (CBL46066.1, 612 aa), HDN1F_28310 (CBL46414.1, 145 aa), HDN1F_28410 (CBL46424.1, 171 aa)
  a (3R)-hydroxyacyl-[ACP] = a (2E)-enoyl-[ACP] + H2O
- FabB, 3-oxoacyl-[acyl-carrier-protein] synthase (COG0304; EC 2.3.1.41): HDN1F_08990 (CBL44482.1, 635 aa), HDN1F_13410 (CBL44924.1, 639 aa), HDN1F_24730 (CBL46056.1, 408 aa), HDN1F_24760 (CBL46059.1, 405 aa), HDN1F_28400 (CBL46423.1, 405 aa), HDN1F_33320 (CBL46915.1, 415 aa)
  a fatty acyl-[ACP] + malonyl-[ACP] + H(+) = a 3-oxoacyl-[ACP] + holo-[ACP] + CO2
- PaaJ, Acetyl-CoA acetyltransferase (COG0183; EC 2.3.1.9): HDN1F_00460 (CBL43629.1, 435 aa), HDN1F_01670 (CBL43750.1, 408 aa), HDN1F_02510 (CBL43834.1, 400 aa), HDN1F_09000 (CBL44483.1, 393 aa), HDN1F_10080 (CBL44591.1, 391 aa), HDN1F_17110 (CBL45294.1, 393 aa), HDN1F_27410 (CBL46324.1, 393 aa), HDN1F_27460 (CBL46329.1, 382 aa), HDN1F_30390 (CBL46622.1, 403 aa), HDN1F_32080 (CBL46791.1, 427 aa), HDN1F_37740 (CBL47357.1, 462 aa)
  2 acetyl-CoA = acetoacetyl-CoA + CoA
- FadB, 3-hydroxyacyl-CoA dehydrogenase (COG1250; EC 1.1.1.35): HDN1F_10070 (CBL44590.1, 715 aa), HDN1F_30400 (CBL46623.1, 714 aa)
  a (3S)-3-hydroxyacyl-CoA + NAD(+) = a 3-oxoacyl-CoA + NADH + H(+)
- CaiD, Enoyl-CoA hydratase/carnithine racemase (COG1024; EC 4.2.1.17;EC 4.2.1.149): HDN1F_08300 (CBL44413.1, 265 aa), HDN1F_10070 (CBL44590.1, 715 aa), HDN1F_10700 (CBL44653.1, 268 aa), HDN1F_11020 (CBL44685.1, 256 aa), HDN1F_11790 (CBL44762.1, 293 aa), HDN1F_19780 (CBL45561.1, 261 aa), HDN1F_22570 (CBL45840.1, 372 aa), HDN1F_27430 (CBL46326.1, 259 aa), HDN1F_30400 (CBL46623.1, 714 aa)
  (1) a 4-saturated-(3S)-3-hydroxyacyl-CoA = a (3E)-enoyl-CoA + H2O. (2) a (3S)-3-hydroxyacyl-CoA = a (2E)-enoyl-CoA + H2O; (R)-carnitinyl-CoA = crotonobetainyl-CoA + H2O
- CaiA, Acyl-CoA dehydrogenase (COG1960; EC 1.3.99.-): HDN1F_02230 (CBL43806.1, 400 aa), HDN1F_02980 (CBL43881.1, 376 aa), HDN1F_02990 (CBL43882.1, 391 aa), HDN1F_08120 (CBL44395.1, 450 aa), HDN1F_08130 (CBL44396.1, 445 aa), HDN1F_10390 (CBL44622.1, 379 aa), HDN1F_10410 (CBL44624.1, 423 aa), HDN1F_10710 (CBL44654.1, 389 aa), HDN1F_12570 (CBL44840.1, 363 aa), HDN1F_12580 (CBL44841.1, 500 aa), HDN1F_14270 (CBL45010.1, 606 aa), HDN1F_14350 (CBL45018.1, 596 aa), HDN1F_14500 (CBL45033.1, 869 aa), HDN1F_14600 (CBL45043.1, 399 aa), HDN1F_14610 (CBL45044.1, 436 aa), HDN1F_16010 (CBL45184.1, 558 aa), HDN1F_17090 (CBL45292.1, 389 aa), HDN1F_17410 (CBL45324.1, 386 aa), HDN1F_17420 (CBL45325.1, 370 aa), HDN1F_19750 (CBL45558.1, 387 aa), HDN1F_19800 (CBL45563.1, 380 aa), HDN1F_22070 (CBL45790.1, 406 aa), HDN1F_22100 (CBL45793.1, 558 aa), HDN1F_25700 (CBL46153.1, 282 aa), HDN1F_27120 (CBL46295.1, 399 aa), HDN1F_27440 (CBL46327.1, 387 aa), HDN1F_27450 (CBL46328.1, 354 aa), HDN1F_27480 (CBL46331.1, 407 aa), HDN1F_27490 (CBL46332.1, 398 aa), HDN1F_27790 (CBL46362.1, 401 aa), HDN1F_27800 (CBL46363.1, 388 aa), HDN1F_28760 (CBL46459.1, 385 aa), HDN1F_29160 (CBL46499.1, 599 aa), HDN1F_31870 (CBL46770.1, 390 aa), HDN1F_33600 (CBL46943.1, 382 aa), HDN1F_34250 (CBL47008.1, 389 aa), HDN1F_36400 (CBL47223.1, 383 aa), HDN1F_36650 (CBL47248.1, 464 aa)
- AcpP, Acyl carrier protein (COG0236): HDN1F_05690 (CBL44152.1, 865 aa), HDN1F_09940 (CBL44577.1, 714 aa), HDN1F_09950 (CBL44578.1, 3711 aa), HDN1F_15120 (CBL45095.1, 2877 aa), HDN1F_15130 (CBL45096.1, 4229 aa), HDN1F_15140 (CBL45097.1, 3088 aa), HDN1F_15190 (CBL45102.1, 3340 aa), HDN1F_15200 (CBL45103.1, 5494 aa), HDN1F_24850 (CBL46068.1, 88 aa), HDN1F_24860 (CBL46069.1, 90 aa), HDN1F_33310 (CBL46914.1, 80 aa)
Not found in this genome: AccC (COG0439), FabI (COG0623)
